Purine nucleoside salvage in Botrimarina mediterranea

Class: Purine metabolism. Proteins placed by automatic annotation (unreviewed entries).

Other members. Genes: punA_1 (Spa11_18100, A0A518K734), punA_2 (Spa11_18110, A0A518K737)
